A KEGG organism pathway
Organism: Thiopseudomonas alkaliphila (Prokaryotes > Bacteria > other Gammaproteobacteria > Thiopseudomonas)
Genes are placed on KEGG's reference pathway by orthology. The organism may not use every step.

## Genes
  AKN87_00355: D-alanine--D-alanine ligase [K01921; EC 6.3.2.4]
  alr (AKN87_07855): alanine racemase [K01775; EC 5.1.1.1]
  alr (AKN87_07590): alanine racemase [K01775; EC 5.1.1.1]
  AKN87_00325: UDP-N-acetylmuramoyl-tripeptide--D-alanyl-D-alanine ligase [K01929; EC 6.3.2.10]
  AKN87_00330: phospho-N-acetylmuramoyl-pentapeptide-transferase [K01000; EC 2.7.8.13]
  murG (AKN87_00345): UDP-diphospho-muramoylpentapeptide beta-N-acetylglucosaminyltransferase [K02563; EC 2.4.1.227]

Name of this pathway: Vancomycin resistance - Thiopseudomonas alkaliphila
KEGG pathway pbb01502
Class: Human Diseases > Drug resistance: antimicrobial
